not assigned (part 2 of 2)
Galdieria sulphuraria, MapMan bin assignment (Mercator4 X4, Ensembl Plants 39)

Identifier: 35
Child terms with annotated genes: not assigned > annotated (734); not assigned > not annotated (3382)

not assigned > not annotated, continued:
Gasu_26830, Gasu_26850, Gasu_26860, Gasu_26900, Gasu_26910, Gasu_26920, Gasu_26930, Gasu_26970, Gasu_26980, Gasu_27000, Gasu_27010, Gasu_27030, Gasu_27050, Gasu_27060, Gasu_27070, Gasu_27080, Gasu_27090, Gasu_27110, Gasu_27150, Gasu_27180, Gasu_27200, Gasu_27250, Gasu_27330, Gasu_27350, Gasu_27380,
Gasu_27390, Gasu_27400, Gasu_27410, Gasu_27430, Gasu_27440, Gasu_27470, Gasu_27480, Gasu_27520, Gasu_27530, Gasu_27560, Gasu_27590, Gasu_27600, Gasu_27610, Gasu_27620, Gasu_27630, Gasu_27640, Gasu_27650, Gasu_27680, Gasu_27730, Gasu_27770, Gasu_27780, Gasu_27790, Gasu_27810, Gasu_27840, Gasu_27850,
Gasu_27860, Gasu_27900, Gasu_27990, Gasu_28010, Gasu_28060, Gasu_28070, Gasu_28080, Gasu_28120, Gasu_28160, Gasu_28200, Gasu_28210, Gasu_28230, Gasu_28240, Gasu_28260, Gasu_28270, Gasu_28310, Gasu_28330, Gasu_28350, Gasu_28360, Gasu_28380, Gasu_28390, Gasu_28420, Gasu_28430, Gasu_28440, Gasu_28450,
Gasu_28460, Gasu_28480, Gasu_28520, Gasu_28530, Gasu_28540, Gasu_28550, Gasu_28570, Gasu_28580, Gasu_28590, Gasu_28600, Gasu_28630, Gasu_28660, Gasu_28680, Gasu_28700, Gasu_28710, Gasu_28750, Gasu_28770, Gasu_28860, Gasu_28870, Gasu_28910, Gasu_28940, Gasu_28950, Gasu_28960, Gasu_28980, Gasu_29010,
Gasu_29020, Gasu_29030, Gasu_29050, Gasu_29060, Gasu_29090, Gasu_29100, Gasu_29110, Gasu_29120, Gasu_29130, Gasu_29140, Gasu_29150, Gasu_29170, Gasu_29200, Gasu_29210, Gasu_29250, Gasu_29270, Gasu_29280, Gasu_29300, Gasu_29330, Gasu_29350, Gasu_29360, Gasu_29400, Gasu_29410, Gasu_29420, Gasu_29440,
Gasu_29470, Gasu_29540, Gasu_29580, Gasu_29600, Gasu_29640, Gasu_29660, Gasu_29670, Gasu_29690, Gasu_29700, Gasu_29710, Gasu_29720, Gasu_29730, Gasu_29740, Gasu_29770, Gasu_29790, Gasu_29810, Gasu_29870, Gasu_29920, Gasu_29930, Gasu_29960, Gasu_30010, Gasu_30020, Gasu_30040, Gasu_30050, Gasu_30060,
Gasu_30070, Gasu_30080, Gasu_30130, Gasu_30150, Gasu_30170, Gasu_30180, Gasu_30220, Gasu_30230, Gasu_30250, Gasu_30280, Gasu_30290, Gasu_30310, Gasu_30320, Gasu_30360, Gasu_30380, Gasu_30390, Gasu_30410, Gasu_30440, Gasu_30460, Gasu_30470, Gasu_30480, Gasu_30490, Gasu_30510, Gasu_30520, Gasu_30580,
Gasu_30590, Gasu_30600, Gasu_30620, Gasu_30630, Gasu_30660, Gasu_30680, Gasu_30710, Gasu_30720, Gasu_30750, Gasu_30760, Gasu_30810, Gasu_30820, Gasu_30850, Gasu_30860, Gasu_30870, Gasu_30880, Gasu_30900, Gasu_30920, Gasu_30940, Gasu_30960, Gasu_30980, Gasu_30990, Gasu_31020, Gasu_31040, Gasu_31050,
Gasu_31070, Gasu_31080, Gasu_31090, Gasu_31100, Gasu_31110, Gasu_31130, Gasu_31160, Gasu_31200, Gasu_31210, Gasu_31250, Gasu_31260, Gasu_31300, Gasu_31330, Gasu_31340, Gasu_31350, Gasu_31370, Gasu_31380, Gasu_31410, Gasu_31430, Gasu_31440, Gasu_31450, Gasu_31470, Gasu_31490, Gasu_31500, Gasu_31510,
Gasu_31530, Gasu_31540, Gasu_31550, Gasu_31570, Gasu_31600, Gasu_31610, Gasu_31620, Gasu_31630, Gasu_31640, Gasu_31650, Gasu_31660, Gasu_31670, Gasu_31680, Gasu_31690, Gasu_31700, Gasu_31710, Gasu_31730, Gasu_31750, Gasu_31770, Gasu_31780, Gasu_31810, Gasu_31820, Gasu_31830, Gasu_31850, Gasu_31870,
Gasu_31880, Gasu_31900, Gasu_31910, Gasu_31920, Gasu_31930, Gasu_31950, Gasu_31960, Gasu_31980, Gasu_32000, Gasu_32020, Gasu_32030, Gasu_32040, Gasu_32080, Gasu_32110, Gasu_32120, Gasu_32150, Gasu_32170, Gasu_32190, Gasu_32210, Gasu_32240, Gasu_32260, Gasu_32280, Gasu_32300, Gasu_32330, Gasu_32340,
Gasu_32350, Gasu_32360, Gasu_32460, Gasu_32520, Gasu_32530, Gasu_32540, Gasu_32550, Gasu_32560, Gasu_32570, Gasu_32590, Gasu_32600, Gasu_32610, Gasu_32620, Gasu_32630, Gasu_32660, Gasu_32690, Gasu_32700, Gasu_32710, Gasu_32720, Gasu_32760, Gasu_32780, Gasu_32790, Gasu_32830, Gasu_32850, Gasu_32900,
Gasu_32950, Gasu_32960, Gasu_32970, Gasu_32980, Gasu_33000, Gasu_33010, Gasu_33030, Gasu_33040, Gasu_33050, Gasu_33100, Gasu_33110, Gasu_33150, Gasu_33170, Gasu_33190, Gasu_33220, Gasu_33230, Gasu_33270, Gasu_33280, Gasu_33290, Gasu_33300, Gasu_33310, Gasu_33330, Gasu_33340, Gasu_33350, Gasu_33360,
Gasu_33370, Gasu_33380, Gasu_33390, Gasu_33400, Gasu_33410, Gasu_33420, Gasu_33430, Gasu_33440, Gasu_33460, Gasu_33540, Gasu_33550, Gasu_33560, Gasu_33570, Gasu_33580, Gasu_33620, Gasu_33640, Gasu_33650, Gasu_33660, Gasu_33670, Gasu_33680, Gasu_33720, Gasu_33780, Gasu_33800, Gasu_33810, Gasu_33820,
Gasu_33830, Gasu_33850, Gasu_33860, Gasu_33870, Gasu_33890, Gasu_33900, Gasu_33920, Gasu_33930, Gasu_33950, Gasu_33970, Gasu_34000, Gasu_34030, Gasu_34070, Gasu_34080, Gasu_34100, Gasu_34110, Gasu_34160, Gasu_34180, Gasu_34280, Gasu_34290, Gasu_34310, Gasu_34340, Gasu_34370, Gasu_34380, Gasu_34390,
Gasu_34400, Gasu_34410, Gasu_34420, Gasu_34430, Gasu_34440, Gasu_34450, Gasu_34470, Gasu_34480, Gasu_34530, Gasu_34540, Gasu_34560, Gasu_34580, Gasu_34590, Gasu_34600, Gasu_34620, Gasu_34700, Gasu_34710, Gasu_34720, Gasu_34740, Gasu_34750, Gasu_34790, Gasu_34800, Gasu_34810, Gasu_34820, Gasu_34830,
Gasu_34840, Gasu_34850, Gasu_34870, Gasu_34880, Gasu_34900, Gasu_34940, Gasu_34950, Gasu_34970, Gasu_34990, Gasu_35000, Gasu_35010, Gasu_35030, Gasu_35060, Gasu_35070, Gasu_35080, Gasu_35140, Gasu_35160, Gasu_35180, Gasu_35190, Gasu_35200, Gasu_35210, Gasu_35220, Gasu_35230, Gasu_35250, Gasu_35270,
Gasu_35300, Gasu_35320, Gasu_35360, Gasu_35370, Gasu_35380, Gasu_35390, Gasu_35400, Gasu_35430, Gasu_35450, Gasu_35470, Gasu_35480, Gasu_35520, Gasu_35540, Gasu_35590, Gasu_35610, Gasu_35630, Gasu_35640, Gasu_35660, Gasu_35700, Gasu_35710, Gasu_35720, Gasu_35730, Gasu_35740, Gasu_35760, Gasu_35790,
Gasu_35800, Gasu_35810, Gasu_35820, Gasu_35860, Gasu_35870, Gasu_35880, Gasu_35940, Gasu_35950, Gasu_35990, Gasu_36020, Gasu_36040, Gasu_36060, Gasu_36090, Gasu_36110, Gasu_36120, Gasu_36130, Gasu_36140, Gasu_36150, Gasu_36160, Gasu_36170, Gasu_36180, Gasu_36190, Gasu_36210, Gasu_36230, Gasu_36250,
Gasu_36270, Gasu_36280, Gasu_36310, Gasu_36320, Gasu_36330, Gasu_36340, Gasu_36370, Gasu_36390, Gasu_36400, Gasu_36420, Gasu_36470, Gasu_36480, Gasu_36500, Gasu_36520, Gasu_36570, Gasu_36590, Gasu_36630, Gasu_36640, Gasu_36650, Gasu_36660, Gasu_36670, Gasu_36690, Gasu_36700, Gasu_36720, Gasu_36740,
Gasu_36750, Gasu_36760, Gasu_36770, Gasu_36780, Gasu_36790, Gasu_36800, Gasu_36810, Gasu_36820, Gasu_36830, Gasu_36840, Gasu_36850, Gasu_36880, Gasu_36890, Gasu_36920, Gasu_36940, Gasu_36960, Gasu_36970, Gasu_36980, Gasu_37000, Gasu_37010, Gasu_37020, Gasu_37040, Gasu_37050, Gasu_37070, Gasu_37080,
Gasu_37090, Gasu_37120, Gasu_37150, Gasu_37170, Gasu_37190, Gasu_37210, Gasu_37230, Gasu_37240, Gasu_37280, Gasu_37290, Gasu_37320, Gasu_37350, Gasu_37360, Gasu_37390, Gasu_37420, Gasu_37450, Gasu_37460, Gasu_37500, Gasu_37510, Gasu_37530, Gasu_37540, Gasu_37560, Gasu_37570, Gasu_37590, Gasu_37600,
Gasu_37610, Gasu_37620, Gasu_37630, Gasu_37660, Gasu_37690, Gasu_37710, Gasu_37720, Gasu_37750, Gasu_37760, Gasu_37800, Gasu_37820, Gasu_37840, Gasu_37850, Gasu_37860, Gasu_37870, Gasu_37880, Gasu_37910, Gasu_37920, Gasu_37970, Gasu_37980, Gasu_38000, Gasu_38010, Gasu_38050, Gasu_38070, Gasu_38100,
Gasu_38110, Gasu_38120, Gasu_38220, Gasu_38240, Gasu_38280, Gasu_38290, Gasu_38300, Gasu_38310, Gasu_38320, Gasu_38330, Gasu_38340, Gasu_38350, Gasu_38360, Gasu_38370, Gasu_38380, Gasu_38410, Gasu_38420, Gasu_38470, Gasu_38490, Gasu_38510, Gasu_38540, Gasu_38570, Gasu_38590, Gasu_38600, Gasu_38620,
Gasu_38660, Gasu_38690, Gasu_38700, Gasu_38710, Gasu_38720, Gasu_38730, Gasu_38740, Gasu_38750, Gasu_38780, Gasu_38800, Gasu_38810, Gasu_38820, Gasu_38830, Gasu_38860, Gasu_38870, Gasu_38880, Gasu_38920, Gasu_38950, Gasu_38960, Gasu_38970, Gasu_38990, Gasu_39040, Gasu_39060, Gasu_39070, Gasu_39080,
Gasu_39090, Gasu_39100, Gasu_39110, Gasu_39120, Gasu_39130, Gasu_39140, Gasu_39150, Gasu_39160, Gasu_39190, Gasu_39200, Gasu_39220, Gasu_39240, Gasu_39300, Gasu_39310, Gasu_39330, Gasu_39370, Gasu_39380, Gasu_39390, Gasu_39410, Gasu_39420, Gasu_39430, Gasu_39460, Gasu_39560, Gasu_39570, Gasu_39580,
Gasu_39600, Gasu_39640, Gasu_39670, Gasu_39680, Gasu_39690, Gasu_39700, Gasu_39710, Gasu_39720, Gasu_39760, Gasu_39830, Gasu_39840, Gasu_39850, Gasu_39860, Gasu_39920, Gasu_39940, Gasu_39950, Gasu_39970, Gasu_40030, Gasu_40040, Gasu_40080, Gasu_40090, Gasu_40120, Gasu_40130, Gasu_40140, Gasu_40180,
Gasu_40220, Gasu_40430, Gasu_40540, Gasu_40550, Gasu_40710, Gasu_40750, Gasu_40770, Gasu_40780, Gasu_40810, Gasu_40820, Gasu_40830, Gasu_40840, Gasu_40870, Gasu_40890, Gasu_40900, Gasu_40910, Gasu_40930, Gasu_40960, Gasu_41060, Gasu_41090, Gasu_41100, Gasu_41130, Gasu_41170, Gasu_41180, Gasu_41200,
Gasu_41210, Gasu_41220, Gasu_41260, Gasu_41270, Gasu_41310, Gasu_41370, Gasu_41380, Gasu_41390, Gasu_41400, Gasu_41410, Gasu_41420, Gasu_41440, Gasu_41450, Gasu_41460, Gasu_41470, Gasu_41480, Gasu_41490, Gasu_41520, Gasu_41530, Gasu_41550, Gasu_41600, Gasu_41620, Gasu_41640, Gasu_41670, Gasu_41680,
Gasu_41720, Gasu_41730, Gasu_41800, Gasu_41810, Gasu_41830, Gasu_41910, Gasu_41940, Gasu_41950, Gasu_41960, Gasu_41980, Gasu_42000, Gasu_42040, Gasu_42060, Gasu_42080, Gasu_42120, Gasu_42130, Gasu_42150, Gasu_42160, Gasu_42170, Gasu_42180, Gasu_42200, Gasu_42220, Gasu_42250, Gasu_42270, Gasu_42290,
Gasu_42300, Gasu_42320, Gasu_42340, Gasu_42350, Gasu_42390, Gasu_42410, Gasu_42420, Gasu_42430, Gasu_42460, Gasu_42470, Gasu_42520, Gasu_42550, Gasu_42560, Gasu_42630, Gasu_42660, Gasu_42680, Gasu_42730, Gasu_42800, Gasu_42820, Gasu_42870, Gasu_42880, Gasu_42890, Gasu_42900, Gasu_42910, Gasu_42930,
Gasu_42940, Gasu_42960, Gasu_42980, Gasu_43000, Gasu_43010, Gasu_43020, Gasu_43030, Gasu_43050, Gasu_43110, Gasu_43150, Gasu_43170, Gasu_43180, Gasu_43190, Gasu_43230, Gasu_43240, Gasu_43250, Gasu_43270, Gasu_43320, Gasu_43340, Gasu_43350, Gasu_43380, Gasu_43400, Gasu_43420, Gasu_43550, Gasu_43590,
Gasu_43600, Gasu_43620, Gasu_43630, Gasu_43650, Gasu_43660, Gasu_43670, Gasu_43680, Gasu_43730, Gasu_43740, Gasu_43750, Gasu_43780, Gasu_43800, Gasu_43820, Gasu_43830, Gasu_43840, Gasu_43850, Gasu_43890, Gasu_43920, Gasu_43950, Gasu_43960, Gasu_44010, Gasu_44020, Gasu_44030, Gasu_44060, Gasu_44070,
Gasu_44160, Gasu_44170, Gasu_44180, Gasu_44190, Gasu_44220, Gasu_44240, Gasu_44270, Gasu_44290, Gasu_44300, Gasu_44310, Gasu_44320, Gasu_44340, Gasu_44360, Gasu_44380, Gasu_44400, Gasu_44430, Gasu_44450, Gasu_44460, Gasu_44470, Gasu_44490, Gasu_44500, Gasu_44520, Gasu_44540, Gasu_44600, Gasu_44630,
Gasu_44640, Gasu_44660, Gasu_44670, Gasu_44680, Gasu_44720, Gasu_44740, Gasu_44760, Gasu_44780, Gasu_44790, Gasu_44810, Gasu_44830, Gasu_44840, Gasu_44850, Gasu_44880, Gasu_44900, Gasu_44920, Gasu_44930, Gasu_44940, Gasu_44950, Gasu_44960, Gasu_44970, Gasu_45010, Gasu_45020, Gasu_45030, Gasu_45080,
Gasu_45090, Gasu_45100, Gasu_45120, Gasu_45150, Gasu_45170, Gasu_45180, Gasu_45220, Gasu_45240, Gasu_45250, Gasu_45300, Gasu_45310, Gasu_45320, Gasu_45340, Gasu_45350, Gasu_45360, Gasu_45370, Gasu_45400, Gasu_45410, Gasu_45430, Gasu_45480, Gasu_45490, Gasu_45500, Gasu_45580, Gasu_45610, Gasu_45630,
Gasu_45640, Gasu_45650, Gasu_45680, Gasu_45690, Gasu_45700, Gasu_45720, Gasu_45730, Gasu_45760, Gasu_45780, Gasu_45840, Gasu_45850, Gasu_45860, Gasu_45870, Gasu_45910, Gasu_45920, Gasu_45960, Gasu_45980, Gasu_46030, Gasu_46040, Gasu_46050, Gasu_46060, Gasu_46070, Gasu_46080, Gasu_46120, Gasu_46130,
Gasu_46160, Gasu_46200, Gasu_46220, Gasu_46270, Gasu_46300, Gasu_46360, Gasu_46400, Gasu_46420, Gasu_46440, Gasu_46460, Gasu_46470, Gasu_46500, Gasu_46510, Gasu_46520, Gasu_46530, Gasu_46550, Gasu_46560, Gasu_46590, Gasu_46600, Gasu_46610, Gasu_46640, Gasu_46650, Gasu_46680, Gasu_46690, Gasu_46710,
Gasu_46730, Gasu_46740, Gasu_46750, Gasu_46770, Gasu_46780, Gasu_46800, Gasu_46820, Gasu_46830, Gasu_46840, Gasu_46850, Gasu_46860, Gasu_46880, Gasu_46900, Gasu_46910, Gasu_46930, Gasu_46940, Gasu_46970, Gasu_46980, Gasu_47020, Gasu_47040, Gasu_47050, Gasu_47070, Gasu_47090, Gasu_47100, Gasu_47110,
Gasu_47120, Gasu_47130, Gasu_47140, Gasu_47160, Gasu_47190, Gasu_47210, Gasu_47220, Gasu_47230, Gasu_47240, Gasu_47260, Gasu_47280, Gasu_47290, Gasu_47300, Gasu_47320, Gasu_47330, Gasu_47340, Gasu_47360, Gasu_47400, Gasu_47470, Gasu_47500, Gasu_47520, Gasu_47550, Gasu_47590, Gasu_47620, Gasu_47630,
Gasu_47640, Gasu_47650, Gasu_47660, Gasu_47670, Gasu_47680, Gasu_47690, Gasu_47700, Gasu_47710, Gasu_47720, Gasu_47730, Gasu_47740, Gasu_47770, Gasu_47790, Gasu_47820, Gasu_47870, Gasu_47900, Gasu_47940, Gasu_47970, Gasu_47980, Gasu_47990, Gasu_48020, Gasu_48030, Gasu_48080, Gasu_48090, Gasu_48140,
Gasu_48180, Gasu_48200, Gasu_48220, Gasu_48250, Gasu_48270, Gasu_48280, Gasu_48310, Gasu_48320, Gasu_48330, Gasu_48350, Gasu_48370, Gasu_48380, Gasu_48440, Gasu_48460, Gasu_48520, Gasu_48540, Gasu_48580, Gasu_48600, Gasu_48640, Gasu_48670, Gasu_48700, Gasu_48730, Gasu_48750, Gasu_48800, Gasu_48820,
Gasu_48840, Gasu_48860, Gasu_48870, Gasu_48890, Gasu_48920, Gasu_48940, Gasu_48970, Gasu_48990, Gasu_49050, Gasu_49060, Gasu_49070, Gasu_49080, Gasu_49090, Gasu_49100, Gasu_49110, Gasu_49120, Gasu_49130, Gasu_49140, Gasu_49150, Gasu_49170, Gasu_49180, Gasu_49190, Gasu_49220, Gasu_49230, Gasu_49240,
Gasu_49260, Gasu_49280, Gasu_49290, Gasu_49310, Gasu_49320, Gasu_49370, Gasu_49450, Gasu_49470, Gasu_49500, Gasu_49540, Gasu_49570, Gasu_49580, Gasu_49620, Gasu_49640, Gasu_49680, Gasu_49710, Gasu_49720, Gasu_49730, Gasu_49740, Gasu_49790, Gasu_49800, Gasu_49820, Gasu_49830, Gasu_49840, Gasu_49850,
Gasu_49860, Gasu_49890, Gasu_49910, Gasu_49920, Gasu_49930, Gasu_49940, Gasu_49950, Gasu_49970, Gasu_49980, Gasu_50020, Gasu_50030, Gasu_50050, Gasu_50080, Gasu_50100, Gasu_50120, Gasu_50130, Gasu_50160, Gasu_50200, Gasu_50210, Gasu_50220, Gasu_50240, Gasu_50280, Gasu_50300, Gasu_50350, Gasu_50430,
Gasu_50440, Gasu_50460, Gasu_50470, Gasu_50500, Gasu_50510, Gasu_50520, Gasu_50530, Gasu_50540, Gasu_50560, Gasu_50570, Gasu_50580, Gasu_50610, Gasu_50630, Gasu_50640, Gasu_50720, Gasu_50750, Gasu_50770, Gasu_50790, Gasu_50810, Gasu_50830, Gasu_50850, Gasu_50870, Gasu_50900, Gasu_50910, Gasu_50920,
Gasu_50960, Gasu_50990, Gasu_51000, Gasu_51020, Gasu_51030, Gasu_51040, Gasu_51050, Gasu_51060, Gasu_51070, Gasu_51080, Gasu_51090, Gasu_51100, Gasu_51110, Gasu_51120, Gasu_51130, Gasu_51140, Gasu_51150, Gasu_51160, Gasu_51170, Gasu_51180, Gasu_51200, Gasu_51210, Gasu_51220, Gasu_51230, Gasu_51290,
Gasu_51300, Gasu_51310, Gasu_51350, Gasu_51360, Gasu_51370, Gasu_51380, Gasu_51400, Gasu_51420, Gasu_51430, Gasu_51480, Gasu_51490, Gasu_51500, Gasu_51520, Gasu_51540, Gasu_51550, Gasu_51570, Gasu_51610, Gasu_51630, Gasu_51640, Gasu_51650, Gasu_51660, Gasu_51670, Gasu_51680, Gasu_51690, Gasu_51700,
Gasu_51710, Gasu_51720, Gasu_51730, Gasu_51750, Gasu_51760, Gasu_51790, Gasu_51840, Gasu_51850, Gasu_51860, Gasu_51870, Gasu_51880, Gasu_51890, Gasu_51930, Gasu_51940, Gasu_51950, Gasu_51960, Gasu_51970, Gasu_51980, Gasu_51990, Gasu_52040, Gasu_52050, Gasu_52060, Gasu_52070, Gasu_52100, Gasu_52110,
Gasu_52120, Gasu_52140, Gasu_52170, Gasu_52180, Gasu_52220, Gasu_52230, Gasu_52280, Gasu_52300, Gasu_52310, Gasu_52320, Gasu_52330, Gasu_52340, Gasu_52350, Gasu_52360, Gasu_52370, Gasu_52380, Gasu_52390, Gasu_52410, Gasu_52420, Gasu_52430, Gasu_52460, Gasu_52470, Gasu_52480, Gasu_52490, Gasu_52500,
Gasu_52520, Gasu_52530, Gasu_52560, Gasu_52600, Gasu_52620, Gasu_52640, Gasu_52680, Gasu_52690, Gasu_52710, Gasu_52730, Gasu_52750, Gasu_52770, Gasu_52800, Gasu_52820, Gasu_52830, Gasu_52850, Gasu_52860, Gasu_52870, Gasu_52890, Gasu_52900, Gasu_52910, Gasu_52920, Gasu_52930, Gasu_52950, Gasu_53020,
Gasu_53030, Gasu_53040, Gasu_53090, Gasu_53130, Gasu_53150, Gasu_53160, Gasu_53170, Gasu_53190, Gasu_53200, Gasu_53220, Gasu_53230, Gasu_53270, Gasu_53290, Gasu_53300, Gasu_53330, Gasu_53380, Gasu_53420, Gasu_53430, Gasu_53440, Gasu_53450, Gasu_53460, Gasu_53500, Gasu_53540, Gasu_53590, Gasu_53600,
Gasu_53670, Gasu_53690, Gasu_53700, Gasu_53730, Gasu_53740, Gasu_53760, Gasu_53770, Gasu_53800, Gasu_53810, Gasu_53840, Gasu_53850, Gasu_53900, Gasu_53910, Gasu_53950, Gasu_53960, Gasu_53980, Gasu_53990, Gasu_54000, Gasu_54010, Gasu_54020, Gasu_54030, Gasu_54060, Gasu_54070, Gasu_54080, Gasu_54090,
Gasu_54120, Gasu_54130, Gasu_54150, Gasu_54190, Gasu_54200, Gasu_54270, Gasu_54300, Gasu_54360, Gasu_54370, Gasu_54390, Gasu_54440, Gasu_54470, Gasu_54490, Gasu_54510, Gasu_54540, Gasu_54560, Gasu_54580, Gasu_54590, Gasu_54600, Gasu_54630, Gasu_54640, Gasu_54660, Gasu_54700, Gasu_54720, Gasu_54740,
Gasu_54750, Gasu_54760, Gasu_54770, Gasu_54780, Gasu_54790, Gasu_54840, Gasu_54850, Gasu_54880, Gasu_54900, Gasu_54940, Gasu_54950, Gasu_54960, Gasu_54990, Gasu_55000, Gasu_55010, Gasu_55020, Gasu_55040, Gasu_55070, Gasu_55110, Gasu_55120, Gasu_55160, Gasu_55170, Gasu_55190, Gasu_55200, Gasu_55210,
Gasu_55240, Gasu_55250, Gasu_55260, Gasu_55290, Gasu_55300, Gasu_55310, Gasu_55320, Gasu_55340, Gasu_55360, Gasu_55370, Gasu_55410, Gasu_55440, Gasu_55450, Gasu_55480, Gasu_55500, Gasu_55510, Gasu_55520, Gasu_55530, Gasu_55540, Gasu_55550, Gasu_55560, Gasu_55570, Gasu_55580, Gasu_55620, Gasu_55640,
Gasu_55650, Gasu_55660, Gasu_55710, Gasu_55760, Gasu_55780, Gasu_55840, Gasu_55850, Gasu_55860, Gasu_55890, Gasu_55900, Gasu_55910, Gasu_55960, Gasu_56000, Gasu_56020, Gasu_56030, Gasu_56050, Gasu_56090, Gasu_56100, Gasu_56120, Gasu_56130, Gasu_56160, Gasu_56170, Gasu_56180, Gasu_56190, Gasu_56210,
Gasu_56220, Gasu_56250, Gasu_56260, Gasu_56270, Gasu_56280, Gasu_56290, Gasu_56300, Gasu_56320, Gasu_56330, Gasu_56350, Gasu_56360, Gasu_56380, Gasu_56390, Gasu_56410, Gasu_56470, Gasu_56490, Gasu_56500, Gasu_56520, Gasu_56530, Gasu_56540, Gasu_56580, Gasu_56600, Gasu_56670, Gasu_56700, Gasu_56720,
Gasu_56730, Gasu_56740, Gasu_56750, Gasu_56760, Gasu_56770, Gasu_56780, Gasu_56800, Gasu_56830, Gasu_56840, Gasu_56850, Gasu_56880, Gasu_56900, Gasu_56910, Gasu_56920, Gasu_56960, Gasu_56990, Gasu_57010, Gasu_57030, Gasu_57040, Gasu_57050, Gasu_57060, Gasu_57080, Gasu_57090, Gasu_57100, Gasu_57120,
Gasu_57140, Gasu_57160, Gasu_57170, Gasu_57190, Gasu_57200, Gasu_57210, Gasu_57220, Gasu_57230, Gasu_57280, Gasu_57290, Gasu_57300, Gasu_57320, Gasu_57360, Gasu_57370, Gasu_57390, Gasu_57400, Gasu_57420, Gasu_57440, Gasu_57550, Gasu_57560, Gasu_57570, Gasu_57580, Gasu_57600, Gasu_57630, Gasu_57640,
Gasu_57680, Gasu_57690, Gasu_57730, Gasu_57740, Gasu_57780, Gasu_57800, Gasu_57840, Gasu_57850, Gasu_57860, Gasu_57880, Gasu_57900, Gasu_57910, Gasu_57950, Gasu_57960, Gasu_57980, Gasu_58000, Gasu_58070, Gasu_58090, Gasu_58120, Gasu_58130, Gasu_58140, Gasu_58150, Gasu_58160, Gasu_58170, Gasu_58200,
Gasu_58210, Gasu_58230, Gasu_58270, Gasu_58280, Gasu_58290, Gasu_58300, Gasu_58310, Gasu_58320, Gasu_58330, Gasu_58340, Gasu_58350, Gasu_58370, Gasu_58380, Gasu_58420, Gasu_58450, Gasu_58480, Gasu_58500, Gasu_58510, Gasu_58520, Gasu_58530, Gasu_58540, Gasu_58600, Gasu_58610, Gasu_58620, Gasu_58630,
Gasu_58650, Gasu_58660, Gasu_58670, Gasu_58680, Gasu_58690, Gasu_58700, Gasu_58710, Gasu_58720, Gasu_58750, Gasu_58760, Gasu_58770, Gasu_58870, Gasu_58880, Gasu_58910, Gasu_58950, Gasu_58980, Gasu_58990, Gasu_59000, Gasu_59010, Gasu_59020, Gasu_59030, Gasu_59040, Gasu_59060, Gasu_59070, Gasu_59100,
Gasu_59120, Gasu_59130, Gasu_59140, Gasu_59190, Gasu_59230, Gasu_59240, Gasu_59250, Gasu_59260, Gasu_59280, Gasu_59290, Gasu_59310, Gasu_59340, Gasu_59380, Gasu_59420, Gasu_59440, Gasu_59460, Gasu_59470, Gasu_59490, Gasu_59500, Gasu_59520, Gasu_59540, Gasu_59560, Gasu_59570, Gasu_59580, Gasu_59590,
Gasu_59630, Gasu_59690, Gasu_59700, Gasu_59710, Gasu_59740, Gasu_59780, Gasu_59790, Gasu_59800, Gasu_59810, Gasu_59820, Gasu_59830, Gasu_59840, Gasu_59860, Gasu_59890, Gasu_59900, Gasu_59930, Gasu_59940, Gasu_59950, Gasu_59970, Gasu_59990, Gasu_60020, Gasu_60070, Gasu_60080, Gasu_60090, Gasu_60100,
Gasu_60120, Gasu_60140, Gasu_60160, Gasu_60190, Gasu_60200, Gasu_60230, Gasu_60250, Gasu_60280, Gasu_60300, Gasu_60310, Gasu_60320, Gasu_60340, Gasu_60370, Gasu_60380, Gasu_60390, Gasu_60400, Gasu_60450, Gasu_60460, Gasu_60490, Gasu_60550, Gasu_60570, Gasu_60590, Gasu_60600, Gasu_60630, Gasu_60670,
Gasu_60680, Gasu_60690, Gasu_60700, Gasu_60710, Gasu_60720, Gasu_60730, Gasu_60750, Gasu_60770, Gasu_60800, Gasu_60830, Gasu_60840, Gasu_60870, Gasu_60880, Gasu_60890, Gasu_60900, Gasu_60910, Gasu_60970, Gasu_60990, Gasu_61040, Gasu_61050, Gasu_61060, Gasu_61070, Gasu_61090, Gasu_61100, Gasu_61110,
Gasu_61120, Gasu_61130, Gasu_61160, Gasu_61170, Gasu_61200, Gasu_61220, Gasu_61230, Gasu_61240, Gasu_61250, Gasu_61260, Gasu_61270, Gasu_61280, Gasu_61300, Gasu_61310, Gasu_61320, Gasu_61330, Gasu_61340, Gasu_61350, Gasu_61360, Gasu_61370, Gasu_61380, Gasu_61390, Gasu_61410, Gasu_61430, Gasu_61440,
Gasu_61450, Gasu_61470, Gasu_61480, Gasu_61490, Gasu_61500, Gasu_61510, Gasu_61520, Gasu_61530, Gasu_61550, Gasu_61580, Gasu_61590, Gasu_61610, Gasu_61620, Gasu_61630, Gasu_61640, Gasu_61650, Gasu_61660, Gasu_61670, Gasu_61680, Gasu_61690, Gasu_61720, Gasu_61730, Gasu_61740, Gasu_61760, Gasu_61770,
Gasu_61780, Gasu_61790, Gasu_61800, Gasu_61810, Gasu_61840, Gasu_61850, Gasu_61860, Gasu_61870, Gasu_61890, Gasu_61900, Gasu_61910, Gasu_61920, Gasu_61930, Gasu_61940, Gasu_61950, Gasu_61960, Gasu_61970, Gasu_61980, Gasu_62020, Gasu_62030, Gasu_62040, Gasu_62050, Gasu_62060, Gasu_62070, Gasu_62080,
Gasu_62100, Gasu_62120, Gasu_62130, Gasu_62140, Gasu_62150, Gasu_62160, Gasu_62170, Gasu_62180, Gasu_62190, Gasu_62200, Gasu_62210, Gasu_62230, Gasu_62240, Gasu_62260, Gasu_62270, Gasu_62280, Gasu_62300, Gasu_62310, Gasu_62330, Gasu_62340, Gasu_62350, Gasu_62370, Gasu_62380, Gasu_62390, Gasu_62420,
Gasu_62430, Gasu_62440, Gasu_62460, Gasu_62490, Gasu_62500, Gasu_62540, Gasu_62550, Gasu_62570, Gasu_62580, Gasu_62610, Gasu_62620, Gasu_62630, Gasu_62640, Gasu_62650, Gasu_62680, Gasu_62690, Gasu_62700, Gasu_62710, Gasu_62720, Gasu_62770, Gasu_62780, Gasu_62790, Gasu_62800, Gasu_62810, Gasu_62820,
Gasu_62830, Gasu_62840, Gasu_62850, Gasu_62860, Gasu_62870, Gasu_62900, Gasu_62910, Gasu_62920, Gasu_62950, Gasu_62970, Gasu_63000, Gasu_63020, Gasu_63030, Gasu_63040, Gasu_63050, Gasu_63090, Gasu_63110, Gasu_63120, Gasu_63140, Gasu_63170, Gasu_63190, Gasu_63200, Gasu_63270, Gasu_63280, Gasu_63290,
Gasu_63300, Gasu_63320, Gasu_63330, Gasu_63340, Gasu_63350, Gasu_63360, Gasu_63380, Gasu_63400, Gasu_63410, Gasu_63420, Gasu_63430, Gasu_63440, Gasu_63460, Gasu_63470, Gasu_63480, Gasu_63490, Gasu_63520, Gasu_63530, Gasu_63540, Gasu_63550, Gasu_63560, Gasu_63570, Gasu_63580, Gasu_63590, Gasu_63600,
Gasu_63610, Gasu_63620, Gasu_63630, Gasu_63640, Gasu_63650, Gasu_63660, Gasu_63670, Gasu_63690, Gasu_63720, Gasu_63730, Gasu_63740, Gasu_63750, Gasu_63760, Gasu_63770, Gasu_63780, Gasu_63790, Gasu_63820, Gasu_63860, Gasu_63870, Gasu_63880, Gasu_63890, Gasu_63930, Gasu_63940, Gasu_63950, Gasu_63960,
Gasu_63970, Gasu_63980, Gasu_63990, Gasu_64000, Gasu_64020, Gasu_64030, Gasu_64080, Gasu_64090, Gasu_64100, Gasu_64110, Gasu_64130, Gasu_64140, Gasu_64150, Gasu_64200, Gasu_64210, Gasu_64220, Gasu_64230, Gasu_64240, Gasu_64250, Gasu_64270, Gasu_64280, Gasu_64290, Gasu_64300, Gasu_64310, Gasu_64330,
Gasu_64340, Gasu_64350, Gasu_64360, Gasu_64370, Gasu_64380, Gasu_64390, Gasu_64400, Gasu_64410, Gasu_64420, Gasu_64430, Gasu_64450, Gasu_64460, Gasu_64470, Gasu_64480, Gasu_64490, Gasu_64500, Gasu_64520, Gasu_64540, Gasu_64550, Gasu_64560, Gasu_64570, Gasu_64580, Gasu_64600, Gasu_64610, Gasu_64620,
Gasu_64660, Gasu_64670, Gasu_64680, Gasu_64690, Gasu_64700, Gasu_64710, Gasu_64720, Gasu_64730, Gasu_64780, Gasu_64790, Gasu_64800, Gasu_64810, Gasu_64830, Gasu_64840, Gasu_64850, Gasu_64870, Gasu_64880, Gasu_64890, Gasu_64900, Gasu_64910, Gasu_64920, Gasu_64930, Gasu_64940, Gasu_64950, Gasu_64970,
Gasu_64980, Gasu_65010, Gasu_65020, Gasu_65040, Gasu_65050, Gasu_65060, Gasu_65070, Gasu_65080, Gasu_65090, Gasu_65100, Gasu_65110, Gasu_65120, Gasu_65130, Gasu_65140, Gasu_65150, Gasu_65160, Gasu_65170, Gasu_65210, Gasu_65220, Gasu_65230, Gasu_65240, Gasu_65260, Gasu_65270, Gasu_65280, Gasu_65290,
Gasu_65300, Gasu_65310, Gasu_65320, Gasu_65330, Gasu_65340, Gasu_65350, Gasu_65360, Gasu_65370, Gasu_65380, Gasu_65390, Gasu_65400, Gasu_65410, Gasu_65430, Gasu_65440, Gasu_65450, Gasu_65460, Gasu_65470, Gasu_65480, Gasu_65490, Gasu_65500, Gasu_65510, Gasu_65520, Gasu_65530, Gasu_65560, Gasu_65570,
Gasu_65580, Gasu_65590, Gasu_65600, Gasu_65610, Gasu_65620, Gasu_65640, Gasu_65650, Gasu_65660, Gasu_65670, Gasu_65680, Gasu_65690, Gasu_65700, Gasu_65710, Gasu_65720, Gasu_65730, Gasu_65740, Gasu_65750, Gasu_65760, Gasu_65770, Gasu_65790, Gasu_65800, Gasu_65810, Gasu_65820, Gasu_65830, Gasu_65850,
Gasu_65860, Gasu_65870, Gasu_65880, Gasu_65910, Gasu_65920, Gasu_65930, Gasu_65940, Gasu_65950, Gasu_65980, Gasu_65990, Gasu_66000, Gasu_66010, Gasu_66020, Gasu_66030, Gasu_66040, Gasu_66050, Gasu_66060, Gasu_66080, Gasu_66090, Gasu_66100, Gasu_66110, Gasu_66120, Gasu_66130, Gasu_66140, Gasu_66160,
Gasu_66170, Gasu_66180, Gasu_66190, Gasu_66210, Gasu_66220, Gasu_nc0100, None
